Organism: Citrullus lanatus

Inferred computationally, by protein orthology, from the curated rice pathway; names of forms and residue numbers follow that pathway's proteins.

Steps, following the curated links (steps without a link are placed after those that make their inputs):

1. Tyrosine aminotransferase
L-Tyr + 2OG -> L-Glu + HPP
Takes place in: cytosol
Catalyst: Cla023356, L-tyrosine:2-oxoglutarate transaminase activity (EC 2.6.1.5)
Where:
  L-Tyr = L-tyrosine zwitterion
  2OG = 2-oxoglutarate(2-)
  L-Glu = L-glutamate(1-)
  HPP = 3-(4-hydroxyphenyl)pyruvate
Followed by: step 2

2. Conversion of HPP to HGTA
HPP + O2 -> CO2 + HGTA
Takes place in: cytosol
Catalyst: Cla023238, 4-hydroxyphenylpyruvate dioxygenase activity (EC 1.13.11.27)
Where:
  HGTA = homogentisate
Followed by: step 3

3. Homogentisate 1,2-dioxygenase
O2 + HGTA -> 4MAA
Takes place in: cytosol
Catalyst: Cla002425, homogentisate 1,2-dioxygenase activity (EC 1.13.11.5)
Where:
  4MAA = 4-maleylacetoacetate
Followed by: step 4

4. Maleylacetoacetate isomerase
4MAA -> 4FAA
Takes place in: cytosol
Catalyst: Homologues of glutathione S-transferase / maleylacetoacetate isomerase, maleylacetoacetate isomerase activity (EC 5.2.1.2)
Where:
  4FAA = 4-fumarylacetoacetate(2-)
  Homologues of glutathione S-transferase / maleylacetoacetate isomerase = any of Cla021309, Cla007826
Followed by: step 5

5. Fumarylacetoacetase
H2O + 4FAA -> fumarate + ACA
Takes place in: mitochondrion
Catalyst: fumarylacetoacetase, fumarylacetoacetase activity (EC 3.7.1.2)
Where:
  fumarate = fumaric acid
  ACA = acetoacetic acid
  fumarylacetoacetase = any of Cla021756, Cla014407

6. Tyrosine aminotransferase
L-Tyr [plastid] + 2OG [plastid stroma] -> L-Glu [plastid stroma] + p-hydroxyphenylpyruvate [plastid]
Catalyst: Cla014492 [plastid], L-tyrosine:2-oxoglutarate transaminase activity (EC 2.6.1.5)
Where:
  p-hydroxyphenylpyruvate = 4-hydroxyphenylpyruvic acid

Participating genes (8): Cla002425, Cla007826, Cla014407, Cla014492, Cla021309, Cla021756, Cla023238, Cla023356

Pathway: tyrosine degradation I
Plant Reactome R-CLA-1119506

Part of: Amino acid catabolism